NAD biosynthesis in Arcobacter nitrofigilis DSM 7299

Genome GCF_000092245.1 (Campylobacterota); 6 of 9 orthologous groups present.

- NadB, Aspartate oxidase (COG0029; EC 1.4.3.16): ARNIT_RS10270 (WP_013135862.1, 483 aa)
  L-aspartate + O2 = iminosuccinate + H2O2
- NadA, Quinolinate synthase (COG0379; EC 2.5.1.72): ARNIT_RS02370 (WP_013134282.1, 329 aa)
  iminosuccinate + dihydroxyacetone phosphate = quinolinate + phosphate + 2 H2O + H(+)
- NadC, Nicotinate-nucleotide pyrophosphorylase (COG0157; EC 2.4.2.19): ARNIT_RS00185 (WP_013133852.1, 282 aa), ARNIT_RS02375 (WP_013134283.1, 273 aa)
  nicotinate beta-D-ribonucleotide + CO2 + diphosphate = quinolinate + 5-phospho-alpha-D-ribose 1-diphosphate + 2 H(+)
- NadD, Nicotinate mononucleotide adenylyltransferase (COG1057; EC 2.7.7.18): ARNIT_RS02115 (WP_013134231.1, 178 aa)
  nicotinate beta-D-ribonucleotide + ATP + H(+) = deamido-NAD(+) + diphosphate
- NadE, NAD+ synthase (COG0171; EC 6.3.1.5): ARNIT_RS09335 (WP_041660160.1, 253 aa)
  deamido-NAD(+) + NH4(+) + ATP = AMP + diphosphate + NAD(+) + H(+)
- PncC, Nicotinamide mononucleotide deamidase (COG1546; EC 3.5.1.42): ARNIT_RS03855 (WP_013134574.1, 168 aa)
  beta-nicotinamide D-ribonucleotide + H2O = nicotinate beta-D-ribonucleotide + NH4(+)
Not found in this genome: PncB (COG1488), NadR (COG1056), NadR3 (COG3172)
